Transport, Inner Membrane in Staphylococcus schleiferi
Subsystem of KBase model GCF_001188915.1, a genome-scale metabolic model of Staphylococcus schleiferi. It holds 29 reactions and 38 genes.
The model file names no subsystems; reactions are grouped by the subsystem or pathway that their identifiers have in BiGG, VMH, KEGG or MetaCyc, so a group may be only a fragment of its pathway.

reaction | equation | compartment | EC | gene rule | PMID
Urea transport via facilitate diffusion | Urea [extracellular space] <=> Urea [cytosol] | several | - | RN70_RS02120 | -
D-glucosamine transport via PEP:Pyr PTS | Phosphoenolpyruvate [cytosol] + GLUM [extracellular space] <=> Pyruvate [cytosol] + D-Glucosamine phosphate [cytosol] | several | - | RN70_RS08795 | -
D-fructose transport via PEP:Pyr PTS | Phosphoenolpyruvate [cytosol] + D-Fructose [extracellular space] <=> Pyruvate [cytosol] + D-fructose-1-phosphate [cytosol] | several | - | RN70_RS08795 and RN70_RS10490 | -
mannitol transport via PEP:Pyr PTS | Phosphoenolpyruvate [cytosol] + D-Mannitol [extracellular space] <=> Pyruvate [cytosol] + D-mannitol-1-phosphate [cytosol] | several | - | RN70_RS08795 and RN70_RS00840 and RN70_RS00830 | -
maltose transport via PEP:Pyr PTS | Phosphoenolpyruvate [cytosol] + Maltose [extracellular space] <=> Pyruvate [cytosol] + maltose-6-phosphate [cytosol] | several | - | RN70_RS08795 | -
sucrose transport via PEP:Pyr PTS | Phosphoenolpyruvate [cytosol] + Sucrose [extracellular space] <=> Pyruvate [cytosol] + 6-Phosphosucrose [cytosol] | several | - | RN70_RS08795 and RN70_RS00480 | -
Galactitol transport via PEP:Pyr PTS | Phosphoenolpyruvate [cytosol] + Dulcose [extracellular space] <=> Pyruvate [cytosol] + Galactitol 1-phosphate [cytosol] | several | - | RN70_RS08795 | -
N-Acetyl-D-glucosamine transport via PEP:Pyr PTS | Phosphoenolpyruvate [cytosol] + N-Acetyl-D-glucosamine [extracellular space] <=> Pyruvate [cytosol] + N-Acetyl-D-glucosamine 6-phosphate [cytosol] | several | - | RN70_RS08795 | -
arbutin transport via PEP:Pyr PTS | Phosphoenolpyruvate [cytosol] + Ursin [extracellular space] <=> Pyruvate [cytosol] + Arbutin-6P [cytosol] | several | - | RN70_RS08795 | -
D-sorbitol transport via PEP:Pyr PTS | Phosphoenolpyruvate [cytosol] + Sorbitol [extracellular space] <=> Pyruvate [cytosol] + Sorbitol 6-phosphate [cytosol] | several | - | RN70_RS08795 | -
D-mannose transport via PEP:Pyr PTS | Phosphoenolpyruvate [cytosol] + D-Mannose [extracellular space] <=> Pyruvate [cytosol] + D-mannose-6-phosphate [cytosol] | several | - | RN70_RS08795 and RN70_RS01980 | -
D-glucose transport via PEP:Pyr PTS | D-Glucose [extracellular space] + Phosphoenolpyruvate [cytosol] <=> Pyruvate [cytosol] + D-glucose-6-phosphate [cytosol] | several | - | (RN70_RS06760 and RN70_RS01150 and RN70_RS07315) or (RN70_RS07315 and RN70_RS01150 and RN70_RS06760 and RN70_RS08795) | -
trehalose transport via PEP:Pyr PTS | Phosphoenolpyruvate [cytosol] + TRHL [extracellular space] <=> Pyruvate [cytosol] + Trehalose 6-phosphate [cytosol] | several | - | RN70_RS08795 | -
Na+/glutamate symport | L-Glutamate [extracellular space] + Na+ [extracellular space] <=> L-Glutamate [cytosol] + Na+ [cytosol] | several | - | RN70_RS04870 or RN70_RS02755 | -
D-gluconate transport via proton symport, reversible | H+ [extracellular space] + GLCN [extracellular space] <=> H+ [cytosol] + GLCN [cytosol] | several | - | RN70_RS04305 | -
arginine/ornithine antiporter | L-Arginine [extracellular space] + Ornithine [cytosol] <=> L-Arginine [cytosol] + Ornithine [extracellular space] | several | - | RN70_RS00650 | -
nonpolar-amino-acid-transporting ATPase | H2O [cytosol] + ATP [cytosol] + L-Methionine [extracellular space] => ADP [cytosol] + Phosphate [cytosol] + L-Methionine [cytosol] + H+ [cytosol] | several | 3.6.3.22 | RN70_RS04260 and RN70_RS04255 and RN70_RS12100 and RN70_RS12105 and RN70_RS09995 and RN70_RS10000 and RN70_RS10005 | -
choline transport via ABC system | H2O [cytosol] + ATP [cytosol] + Choline [extracellular space] => ADP [cytosol] + Phosphate [cytosol] + H+ [cytosol] + Choline [cytosol] | several | - | RN70_RS02395 and RN70_RS02390 and RN70_RS02400 and RN70_RS05175 | -
spermidine transport via ABC system | H2O [cytosol] + ATP [cytosol] + Spermidine [extracellular space] => ADP [cytosol] + Phosphate [cytosol] + H+ [cytosol] + Spermidine [cytosol] | several | 3.6.3.31 | RN70_RS08700 and RN70_RS08705 and RN70_RS08710 and RN70_RS08715 | -
D-methionine transport via ABC system | H2O [cytosol] + ATP [cytosol] + D-Methionine [extracellular space] => ADP [cytosol] + Phosphate [cytosol] + H+ [cytosol] + D-Methionine [cytosol] | several | 7.4.2.j | RN70_RS04260 and RN70_RS04255 and RN70_RS12100 and RN70_RS12105 and RN70_RS09995 and RN70_RS10000 and RN70_RS10005 | -
putrescine transport via ABC system | H2O [cytosol] + ATP [cytosol] + Putrescine [extracellular space] => ADP [cytosol] + Phosphate [cytosol] + H+ [cytosol] + Putrescine [cytosol] | several | 3.6.3.31 | RN70_RS08700 and RN70_RS08710 and RN70_RS08705 and RN70_RS08715 | -
Glycine betaine transport via ABC system | H2O [cytosol] + ATP [cytosol] + BET [extracellular space] => ADP [cytosol] + Phosphate [cytosol] + H+ [cytosol] + BET [cytosol] | several | 3.A.1.12.- | RN70_RS10395 or RN70_RS10390 or RN70_RS10395 | -
formate transport in via proton symport | Formate [extracellular space] + H+ [extracellular space] <=> Formate [cytosol] + H+ [cytosol] | several | - | RN70_RS02920 and RN70_RS02490 | -
nonpolar-amino-acid-transporting ATPase | H2O [cytosol] + ATP [cytosol] + L-Proline [extracellular space] => ADP [cytosol] + Phosphate [cytosol] + H+ [cytosol] + L-Proline [cytosol] | several | 3.6.3.22 | RN70_RS10390 | -
manganese transport in via proton symport | Mn2+ [extracellular space] + H+ [extracellular space] => Mn2+ [cytosol] + H+ [cytosol] | several | 2.A.55.-.- | RN70_RS01840 | -
Carnitine-ABC transport | H2O [cytosol] + ATP [cytosol] + Carnitine [extracellular space] => ADP [cytosol] + Phosphate [cytosol] + H+ [cytosol] + Carnitine [cytosol] | several | - | RN70_RS02395 and RN70_RS02390 and RN70_RS02400 and RN70_RS05175 | -
monosaccharide-transporting ATPase | H2O [cytosol] + ATP [cytosol] + D-Ribose [extracellular space] => ADP [cytosol] + Phosphate [cytosol] + H+ [cytosol] + D-Ribose [cytosol] | several | 3.6.3.17 | RN70_RS00635 or RN70_RS00630 | -
Crotono-betaine ABC transport | H2O [cytosol] + ATP [cytosol] + crotonobetaine [extracellular space] => ADP [cytosol] + Phosphate [cytosol] + H+ [cytosol] + crotonobetaine [cytosol] | several | - | RN70_RS10395 | -
thiamine transport via ABC system | H2O [cytosol] + ATP [cytosol] + Thiamin [extracellular space] => ADP [cytosol] + Phosphate [cytosol] + H+ [cytosol] + Thiamin [cytosol] | several | 7.6.2.p | RN70_RS08830 and RN70_RS08825 | -